Organism: Blastococcus haudaquaticus. Proteins placed by automatic annotation (unreviewed entries).

Other members. Genes: SAMN06272739_1430 (A0A286GP56), SAMN06272739_0018 (A0A286H8R5)

Pathway: phospholipid metabolism (lipid metabolism) in Blastococcus haudaquaticus.
